A KEGG organism pathway
Organism: Mycolicibacterium grossiae (Prokaryotes > Bacteria > Actinomycetota > Mycolicibacterium)
Projected from a reference pathway through KEGG orthologs, so not all of it need apply to this organism.
Only part of this genome's gene assignments is listed here.

Genes:
FZ046_16770: dihydrofolate reductase [K00287; EC 1.5.1.3]
metH (FZ046_21855): methionine synthase [K00548; EC 2.1.1.13]
FZ046_16765: thymidylate synthase [K00560; EC 2.1.1.45]
FZ046_26460: glycine hydroxymethyltransferase [K00600; EC 2.1.2.1]
FZ046_00420: 5-formyltetrahydrofolate cyclo-ligase [K01934; EC 6.3.3.2]

Name of this pathway: Folate transport and metabolism - Mycolicibacterium grossiae
KEGG pathway mgro04981
Class: Organismal Systems > Digestive system
